MapMan bin: Protein homeostasis > ubiquitin-proteasome system > ubiquitin-fold protein conjugation > MUB conjugation > conjugation E2 protein
Species: Zea mays
Database: MapMan bin assignment (PLAZA 5.0)
Identifier: 19.2.2.5.2
Parent bin: Protein homeostasis > ubiquitin-proteasome system > ubiquitin-fold protein conjugation > MUB conjugation

Genes assigned to this bin (10):
LOC100285413 LOC100192684 LOC103654927 LOC100280571 LOC100286223 LOC100192585 LOC100192813 LOC541665 LOC103651070 LOC100281830
